N(7)-methylguanine-tRNA biosynthesis in Hartmannibacter diazotrophicus

Class: tRNA modification. Proteins placed by automatic annotation (unreviewed entries).

Member: tRNA (guanine(46)-N(7))-methyltransferase (EC 2.1.1.33). Genes: trmB (HDIA_4668, A0A2C9DDG9)
  guanosine(46) in tRNA + S-adenosyl-L-methionine = N(7)-methylguanosine(46) in tRNA + S-adenosyl-L-homocysteine [RHEA:42708]
